Gluconeogenesis in Methylosinus trichosporium OB3b

Class: Carbohydrate biosynthesis. Proteins placed by automatic annotation (unreviewed entries).

Member: pyruvate, water dikinase (EC 2.7.9.2). Genes: CQW49_02415 (A0A2D2CW22)
  pyruvate + ATP + H2O = phosphoenolpyruvate + AMP + phosphate + 2 H(+) [RHEA:11364]
Member: glucose-6-phosphate isomerase (EC 5.3.1.9). Genes: pgi (CQW49_09940, A0A2D2CZJ7)
  alpha-D-glucose 6-phosphate = beta-D-fructose 6-phosphate [RHEA:11816]
Member: triose-phosphate isomerase (EC 5.3.1.1). Genes: tpiA (CQW49_01355, A0A2D2CV37)
  D-glyceraldehyde 3-phosphate = dihydroxyacetone phosphate [RHEA:18585]
